Fatty acid degradation in Drosophila grimshawi
Subsystem of Path2Models BMID000000141261, a genome-scale metabolic model of Drosophila grimshawi. It holds 33 reactions and 32 genes.
The model assigns no subsystems; reactions are grouped by the KEGG pathway of their KEGG reaction, so a group may be only a fragment of its pathway. Arrows are two-way because the pipeline did not curate directions.

reaction | equation | compartment | EC | gene rule | PMID
myristoyl-CoA:acetylCoA C-myristoyltransferase | CoA + 3-oxopalmitoyl-CoA(4-) ⇌ acetyl-CoA(4-) + myristoyl-CoA(4-) | intracellular | 2.3.1.155, 2.3.1.16, 2.3.1.9 | yip2 [Dgri_GH11301] or Mtpbeta [Dgri_GH20195] | -
Lauroyl-CoA:acetyl-CoA C-acyltransferase | CoA + 3-oxotetradecanoyl-CoA ⇌ acetyl-CoA(4-) + lauroyl-CoA(4-) | intracellular | 2.3.1.155, 2.3.1.16, 2.3.1.9 | yip2 [Dgri_GH11301] or Mtpbeta [Dgri_GH20195] | -
Decanoyl-CoA:acetyl-CoA C-acyltransferase | CoA + 3-oxolauroyl-CoA ⇌ acetyl-CoA(4-) + decanoyl-CoA | intracellular | 2.3.1.155, 2.3.1.16, 2.3.1.9 | yip2 [Dgri_GH11301] or Mtpbeta [Dgri_GH20195] | -
Octanoyl-CoA:acetyl-CoA C-acyltransferase | CoA + 3-oxodecanoyl-CoA ⇌ acetyl-CoA(4-) + octanoyl-CoA(4-) | intracellular | 2.3.1.155, 2.3.1.16, 2.3.1.9 | yip2 [Dgri_GH11301] or Mtpbeta [Dgri_GH20195] | -
Hexanoyl-CoA:acetyl-CoA C-acyltransferase | CoA + 3-oxooctanoyl-CoA ⇌ acetyl-CoA(4-) + hexanoyl-CoA | intracellular | 2.3.1.155, 2.3.1.16, 2.3.1.9 | yip2 [Dgri_GH11301] or Mtpbeta [Dgri_GH20195] | -
butanoyl-CoA:acetyl-CoA C-butanoyltransferase | CoA + 3-oxohexanoyl-CoA ⇌ acetyl-CoA(4-) + butanoyl-CoA | intracellular | 2.3.1.155, 2.3.1.16, 2.3.1.9 | yip2 [Dgri_GH11301] or Mtpbeta [Dgri_GH20195] or Acat2 [Dgri_GH15449] or Acat1 [Dgri_GH17897] | -
Acetyl-CoA:acetyl-CoA C-acetyltransferase | CoA + acetoacetyl-CoA(4-) ⇌ 2 acetyl-CoA(4-) | intracellular | 2.3.1.16, 2.3.1.9 | Acat2 [Dgri_GH15449] or Acat1 [Dgri_GH17897] | -
Butanoyl-CoA:oxygen 2-oxidoreductase | H(+) + crotonoyl-CoA(4-) + FADH2 ⇌ H(+) + butanoyl-CoA + FAD | intracellular | 1.3.3.6, 1.3.8.1, 1.3.8.7, 1.3.99.-, 1.3.99.2, 1.3.99.3 | LOC6557827 [Dgri_GH16965] or Arc42 [Dgri_GH16400] or Mcad [Dgri_GH14704] or Acox3 [Dgri_GH10984] or LOC6564606 [Dgri_GH11897] or Dgri_GH13470 or LOC6559975 [Dgri_GH21827] or Acox57D-d [Dgri_GH21832] or ACOX1 [Dgri_GH22025] | -
Hexanoyl-CoA:(acceptor) 2,3-oxidoreductase | H(+) + FADH2 + trans-hex-2-enoyl-CoA ⇌ H(+) + hexanoyl-CoA + FAD | intracellular | 1.3.3.6, 1.3.8.1, 1.3.8.7, 1.3.8.8, 1.3.99.-, 1.3.99.13, 1.3.99.2, 1.3.99.3 | LOC6557827 [Dgri_GH16965] or Arc42 [Dgri_GH16400] or Mcad [Dgri_GH14704] or Acox3 [Dgri_GH10984] or LOC6564606 [Dgri_GH11897] or Dgri_GH13470 or LOC6559975 [Dgri_GH21827] or Acox57D-d [Dgri_GH21832] or ACOX1 [Dgri_GH22025] or LOC6560484 [Dgri_GH20863] | -
Octanoyl-CoA:oxygen 2-oxidoreductase | H(+) + octanoyl-CoA(4-) + FAD ⇌ H(+) + FADH2 + trans-oct-2-enoyl-CoA | intracellular | 1.3.3.6, 1.3.8.7, 1.3.8.8, 1.3.99.-, 1.3.99.13, 1.3.99.3 | Mcad [Dgri_GH14704] or Acox3 [Dgri_GH10984] or LOC6564606 [Dgri_GH11897] or Dgri_GH13470 or LOC6559975 [Dgri_GH21827] or Acox57D-d [Dgri_GH21832] or ACOX1 [Dgri_GH22025] or LOC6560484 [Dgri_GH20863] | -
(S)-Hydroxyoctanoyl-CoA hydro-lyase | H2O + trans-oct-2-enoyl-CoA ⇌ (S)-3-hydroxyoctanoyl-CoA | intracellular | 4.2.1.17, 4.2.1.74 | Mtpalpha [Dgri_GH11058] or Echs1 [Dgri_GH20865] | -
(S)-hydroxyoctanoyl-CoA:NAD+ oxidoreductase | H(+) + NADH(2-) + 3-oxooctanoyl-CoA ⇌ (S)-3-hydroxyoctanoyl-CoA + NAD(+) | intracellular | 1.1.1.211, 1.1.1.35 | Mtpalpha [Dgri_GH11058] | -
(S)-3-Hydroxyhexadecanoyl-CoA:NAD+ oxidoreductase | H(+) + NADH(2-) + 3-oxopalmitoyl-CoA(4-) ⇌ NAD(+) + (S)-3-hydroxypalmitoyl-CoA | intracellular | 1.1.1.211, 1.1.1.35 | Mtpalpha [Dgri_GH11058] | -
(S)-3-Hydroxyhexadecanoyl-CoA hydro-lyase | H2O + (E)-hexadec-2-enoyl-CoA ⇌ (S)-3-hydroxypalmitoyl-CoA | intracellular | 4.2.1.17, 4.2.1.74 | Mtpalpha [Dgri_GH11058] or Echs1 [Dgri_GH20865] | -
(S)-3-Hydroxytetradecanoyl-CoA:NAD+ oxidoreductase | H(+) + NADH(2-) + 3-oxotetradecanoyl-CoA ⇌ (S)-3-hydroxytetradecanoyl-CoA + NAD(+) | intracellular | 1.1.1.211, 1.1.1.35 | Mtpalpha [Dgri_GH11058] | -
(S)-3-Hydroxytetradecanoyl-CoA hydro-lyase | H2O + trans-tetradec-2-enoyl-CoA ⇌ (S)-3-hydroxytetradecanoyl-CoA | intracellular | 4.2.1.17, 4.2.1.74 | Mtpalpha [Dgri_GH11058] or Echs1 [Dgri_GH20865] | -
(S)-3-hydroxydodecanoyl-CoA:NAD+ oxidoreductase | H(+) + NADH(2-) + 3-oxolauroyl-CoA ⇌ (S)-3-hydroxylauroyl-CoA + NAD(+) | intracellular | 1.1.1.211, 1.1.1.35 | Mtpalpha [Dgri_GH11058] | -
(S)-3-Hydroxydodecanoyl-CoA hydro-lyase | H2O + trans-dodec-2-enoyl-CoA(4-) ⇌ (S)-3-hydroxylauroyl-CoA | intracellular | 4.2.1.17, 4.2.1.74 | Mtpalpha [Dgri_GH11058] or Echs1 [Dgri_GH20865] | -
(S)-hydroxydecanoyl-CoA:NAD+ oxidoreductase | H(+) + NADH(2-) + 3-oxodecanoyl-CoA ⇌ (S)-3-hydroxydecanoyl-CoA + NAD(+) | intracellular | 1.1.1.211, 1.1.1.35 | Mtpalpha [Dgri_GH11058] | -
(S)-Hydroxydecanoyl-CoA hydro-lyase | H2O + trans-dec-2-enoyl-CoA ⇌ (S)-3-hydroxydecanoyl-CoA | intracellular | 4.2.1.17, 4.2.1.74 | Mtpalpha [Dgri_GH11058] or Echs1 [Dgri_GH20865] | -
(S)-hydroxyhexanoyl-CoA:NAD+ oxidoreductase | H(+) + NADH(2-) + 3-oxohexanoyl-CoA ⇌ (S)-3-hydroxyhexanoyl-CoA + NAD(+) | intracellular | 1.1.1.211, 1.1.1.35 | Mtpalpha [Dgri_GH11058] | -
(S)-Hydroxyhexanoyl-CoA hydro-lyase | H2O + trans-hex-2-enoyl-CoA ⇌ (S)-3-hydroxyhexanoyl-CoA | intracellular | 4.2.1.-, 4.2.1.17, 4.2.1.74 | Mtpalpha [Dgri_GH11058] or Echs1 [Dgri_GH20865] | -
primary_alcohol:NAD+ oxidoreductase | H(+) + NADH(2-) + aldehyde ⇌ NAD(+) + a primary alcohol | intracellular | 1.1.1.1, 1.1.1.71 | LOC6567072 [Dgri_GH13025] or Fdh [Dgri_GH18738] | -
Aldehyde:NAD+ oxidoreductase | H2O + aldehyde + NAD(+) ⇌ 2 H(+) + NADH(2-) + fatty acid anion | intracellular | 1.2.1.3, 1.2.1.5 | Aldh [Dgri_GH13324] or Aldh7A1 [Dgri_GH14418] or LOC6564138 [Dgri_GH18965] | -
Decanoyl-CoA:(acceptor) 2,3-oxidoreductase | H(+) + FADH2 + trans-dec-2-enoyl-CoA ⇌ H(+) + decanoyl-CoA + FAD | intracellular | 1.3.3.6, 1.3.8.7, 1.3.8.8, 1.3.99.-, 1.3.99.13, 1.3.99.3 | Mcad [Dgri_GH14704] or Acox3 [Dgri_GH10984] or LOC6564606 [Dgri_GH11897] or Dgri_GH13470 or LOC6559975 [Dgri_GH21827] or Acox57D-d [Dgri_GH21832] or ACOX1 [Dgri_GH22025] or LOC6560484 [Dgri_GH20863] | -
Lauroyl-CoA:(acceptor) 2,3-oxidoreductase | H(+) + lauroyl-CoA(4-) + FAD ⇌ H(+) + FADH2 + trans-dodec-2-enoyl-CoA(4-) | intracellular | 1.3.3.6, 1.3.8.7, 1.3.8.8, 1.3.99.-, 1.3.99.13, 1.3.99.3 | Mcad [Dgri_GH14704] or Acox3 [Dgri_GH10984] or LOC6564606 [Dgri_GH11897] or Dgri_GH13470 or LOC6559975 [Dgri_GH21827] or Acox57D-d [Dgri_GH21832] or ACOX1 [Dgri_GH22025] or LOC6560484 [Dgri_GH20863] | -
Tetradecanoyl-CoA:(acceptor) 2,3-oxidoreductase | H(+) + myristoyl-CoA(4-) + FAD ⇌ H(+) + FADH2 + trans-tetradec-2-enoyl-CoA | intracellular | 1.3.3.6, 1.3.8.7, 1.3.8.8, 1.3.8.9, 1.3.99.-, 1.3.99.13, 1.3.99.3 | Mcad [Dgri_GH14704] or Acox3 [Dgri_GH10984] or LOC6564606 [Dgri_GH11897] or Dgri_GH13470 or LOC6559975 [Dgri_GH21827] or Acox57D-d [Dgri_GH21832] or ACOX1 [Dgri_GH22025] or Acadvl [Dgri_GH15160] or LOC6560484 [Dgri_GH20863] | -
(S)-3-Hydroxybutanoyl-CoA hydro-lyase | H2O + crotonoyl-CoA(4-) ⇌ (S)-3-hydroxybutanoyl-CoA(4-) | intracellular | 4.2.1.-, 4.2.1.116, 4.2.1.17, 4.2.1.55 | Mtpalpha [Dgri_GH11058] or Echs1 [Dgri_GH20865] | -
cis,cis-3,6-Dodecadienoyl-CoA delta3-cis-delta2-trans-isomerase | trans,cis-Lauro-2,6-dienoyl-CoA ⇌ cis,cis-3,6-Dodecadienoyl-CoA | intracellular | 5.3.3.8 | LOC6562430 [Dgri_GH11302] or Dci [Dgri_GH16867] | -
Glutaryl-CoA:(acceptor) 2,3-oxidoreductase (decarboxylating) | H(+) + CO(2) + crotonoyl-CoA(4-) + FADH2 ⇌ 2 H(+) + glutaryl-CoA(5-) + FAD | intracellular | 1.3.8.6, 1.3.99.7 | LOC6566468 [Dgri_GH13244] | -
Palmitoyl-CoA:oxygen 2-oxidoreductase | H(+) + palmitoyl-CoA + FAD ⇌ H(+) + FADH2 + (E)-hexadec-2-enoyl-CoA | intracellular | 1.3.3.6, 1.3.8.7, 1.3.8.8, 1.3.8.9, 1.3.99.-, 1.3.99.13, 1.3.99.3 | Mcad [Dgri_GH14704] or Acox3 [Dgri_GH10984] or LOC6564606 [Dgri_GH11897] or Dgri_GH13470 or LOC6559975 [Dgri_GH21827] or Acox57D-d [Dgri_GH21832] or ACOX1 [Dgri_GH22025] or Acadvl [Dgri_GH15160] or LOC6560484 [Dgri_GH20863] | -
Palmitate:CoA ligase (AMP-forming) | diphosphate(3-) + AMP + palmitoyl-CoA ⇌ palmitate + CoA + ATP | intracellular | 6.2.1.12, 6.2.1.3 | bgm [Dgri_GH11132] or LOC6557811 [Dgri_GH16966] or Acsl [Dgri_GH20089] or Ppt2 [Dgri_GH13391] or Ppt1 [Dgri_GH24517] | -
Palmitoyl-CoA:L-carnitine O-palmitoyltransferase | (R)-carnitine + palmitoyl-CoA ⇌ CoA + (S)-palmitoylcarnitine | intracellular | 2.3.1.21 | CPT2 [Dgri_GH16993] or whd [Dgri_GH20631] | -

Genes: Mtpalpha, Echs1, yip2, Mtpbeta, Acat2, Acat1, LOC6557827, Arc42, Mcad, Acox3, LOC6564606, Dgri_GH13470, LOC6559975, Acox57D-d, ACOX1, LOC6560484, LOC6562430, Dci, LOC6567072, Fdh, LOC6566468, Acadvl, Aldh, Aldh7A1, LOC6564138, bgm, LOC6557811, Acsl, Ppt2, Ppt1, CPT2, whd